Glycerophospholipid metabolism in Crenothrix polyspora
Subsystem of EMBL GEMs Crenothrix polyspora, a genome-scale metabolic model of Crenothrix polyspora. It holds 129 reactions and 21 genes.
The model file names no subsystems; reactions are grouped by the subsystem or pathway that their identifiers have in BiGG, VMH, KEGG or MetaCyc, so a group may be only a fragment of its pathway.

- Dodecanoyl-ACP (n-C12:0ACP) + H+ + Phosphate -> Acyl carrier protein + Dodecanoly-phosphate (n-C12:0) in the cytosol. Acyl-(acyl carrier protein):phosphate acyltransferase (C12:0), encoded by WP_087142619.1 or (WP_087142615.1 and WP_087142619.1).
- Dodecanoly-phosphate (n-C12:0) + Glycerol 3-phosphate -> 1-dodecanoyl-sn-glycerol 3-phosphate + H+ + Phosphate in the cytosol. Acyl-phosphate:glycerol-3-phosphate acyltransferase (C12:0), encoded by WP_087142145.1.
- 1-dodecanoyl-sn-glycerol 3-phosphate + Dodecanoyl-ACP (n-C12:0ACP) -> Acyl carrier protein + 1,2-didodecanoyl-sn-glycerol 3-phosphate in the cytosol. 1-tetradecanoyl-sn-glycerol 3-phosphate O-acyltransferase (n-C12:0) (EC 2.3.1.51), encoded by WP_087145130.1.
- CTP + H+ + 1,2-didodecanoyl-sn-glycerol 3-phosphate -> CDP-1,2-didodecanoylglycerol + Diphosphate in the cytosol. CDP-diacylglycerol synthetase (n-C12:0) (EC 2.7.7.41), encoded by WP_087142231.1 or WP_087144940.1.
- CDP-1,2-didodecanoylglycerol + Glycerol 3-phosphate -> CMP + H+ + Phosphatidylglycerophosphate (didodecanoyl, n-C12:0) in the cytosol. Phosphatidylglycerol synthase (n-C12:0) (EC 2.7.8.5), encoded by WP_087142592.1.
- CDP-1,2-didodecanoylglycerol + L-Serine -> CMP + H+ + Phosphatidylserine (didodecanoyl, n-C12:0) in the cytosol. Phosphatidylserine syntase (n-C12:0) (EC 2.7.8.8), encoded by WP_087143219.1.
- H+ + Phosphatidylserine (didodecanoyl, n-C12:0) -> CO2 + Phosphatidylethanolamine (didodecanoyl, n-C12:0) in the cytosol. Phosphatidylserine decarboxylase (n-C12:0) (EC 4.1.1.65), encoded by WP_087143138.1.
- Dodecanoly-phosphate (n-C12:0) + H2O -> Dodecanoate (n-C12:0) + 2 H+ + Phosphate in the cytosol. Acylphosphatase (C12:0), encoded by WP_087142977.1.
- 2-Acyl-sn-glycero-3-phosphoethanolamine (n-C12:0) + ATP + Dodecanoate (n-C12:0) -> AMP + Phosphatidylethanolamine (didodecanoyl, n-C12:0) + Diphosphate in the cytosol. 2-acyl-glycerophospho-ethanolamine acyltransferase (n-C12:0), encoded by WP_087144384.1 or WP_087144942.1.
- 2-Acyl-sn-glycero-3-phosphoglycerol (n-C12:0) + ATP + Dodecanoate (n-C12:0) -> AMP + Phosphatidylglycerol (didodecanoyl, n-C12:0) + Diphosphate in the cytosol. 2-acyl-glycerophospho-glycerol acyltransferase (n-C12:0), encoded by WP_087144384.1 or WP_087144942.1.
- H+ + Myristoyl-ACP (n-C14:0ACP) + Phosphate -> Acyl carrier protein + Tetradecanoyl-phosphate (n-C14:0) in the cytosol. Acyl-(acyl carrier protein):phosphate acyltransferase (C14:0), encoded by WP_087142619.1 or (WP_087142615.1 and WP_087142619.1).
- Glycerol 3-phosphate + Tetradecanoyl-phosphate (n-C14:0) -> 1-tetradecanoyl-sn-glycerol 3-phosphate + H+ + Phosphate in the cytosol. Acyl-phosphate:glycerol-3-phosphate acyltransferase (C14:0), encoded by WP_087142145.1.
- 1-tetradecanoyl-sn-glycerol 3-phosphate + Myristoyl-ACP (n-C14:0ACP) -> Acyl carrier protein + 1,2-ditetradecanoyl-sn-glycerol 3-phosphate in the cytosol. 1-tetradecanoyl-sn-glycerol 3-phosphate O-acyltransferase (n-C14:0) (EC 2.3.1.51), encoded by WP_087145130.1.
- CTP + H+ + 1,2-ditetradecanoyl-sn-glycerol 3-phosphate -> CDP-1,2-ditetradecanoylglycerol + Diphosphate in the cytosol. CDP-diacylglycerol synthetase (n-C14:0) (EC 2.7.7.41), encoded by WP_087142231.1 or WP_087144940.1.
- CDP-1,2-ditetradecanoylglycerol + Glycerol 3-phosphate -> CMP + H+ + Phosphatidylglycerophosphate (ditetradecanoyl, n-C14:0) in the cytosol. Phosphatidylglycerol synthase (n-C14:0), encoded by WP_087142592.1.
- H2O + Tetradecanoyl-phosphate (n-C14:0) -> 2 H+ + Phosphate + Tetradecanoate (n-C14:0) in the cytosol. Acylphosphatase (C14:0), encoded by WP_087142977.1.
- 2-Acyl-sn-glycero-3-phosphoethanolamine (n-C14:0) + ATP + Tetradecanoate (n-C14:0) -> AMP + Phosphatidylethanolamine (ditetradecanoyl, n-C14:0) + Diphosphate in the cytosol. 2-acyl-glycerophospho-ethanolamine acyltransferase (n-C14:0), encoded by WP_087144384.1 or WP_087144942.1.
- 2-Acyl-sn-glycero-3-phosphoglycerol (n-C14:0) + ATP + Tetradecanoate (n-C14:0) -> AMP + Phosphatidylglycerol (ditetradecanoyl, n-C14:0) + Diphosphate in the cytosol. 2-acyl-glycerophospho-glycerol acyltransferase (n-C14:0), encoded by WP_087144384.1 or WP_087144942.1.
- H+ + Phosphate + Cis-tetradec-7-enoyl-[acyl-carrier protein] (n-C14:1) -> Acyl carrier protein + Tetradecanoyl-phosphate (n-C14:1) in the cytosol. Acyl-(acyl carrier protein):phosphate acyltransferase (C14:1), encoded by WP_087142619.1 or (WP_087142615.1 and WP_087142619.1).
- Glycerol 3-phosphate + Tetradecanoyl-phosphate (n-C14:1) -> 1-tetradec-7-enoyl-sn-glycerol 3-phosphate + H+ + Phosphate in the cytosol. Acyl-phosphate:glycerol-3-phosphate acyltransferase (C14:1), encoded by WP_087142145.1.
- 1-tetradec-7-enoyl-sn-glycerol 3-phosphate + Cis-tetradec-7-enoyl-[acyl-carrier protein] (n-C14:1) -> Acyl carrier protein + 1,2-ditetradec-7-enoyl-sn-glycerol 3-phosphate in the cytosol. 1-tetradec-7-enoyl-sn-glycerol 3-phosphate O-acyltransferase (n-C14:1) (EC 2.3.1.51), encoded by WP_087145130.1.
- CTP + H+ + 1,2-ditetradec-7-enoyl-sn-glycerol 3-phosphate -> CDP-1,2-ditetradec-7-enoylglycerol + Diphosphate in the cytosol. CDP-diacylglycerol synthetase (n-C14:1) (EC 2.7.7.41), encoded by WP_087142231.1 or WP_087144940.1.
- CDP-1,2-ditetradec-7-enoylglycerol + Glycerol 3-phosphate -> CMP + H+ + Phosphatidylglycerophosphate (ditetradec-7-enoyl, n-C14:1) in the cytosol. Phosphatidylglycerol synthase (n-C14:1), encoded by WP_087142592.1.
- H2O + Tetradecanoyl-phosphate (n-C14:1) -> 2 H+ + Phosphate + Tetradecenoate (n-C14:1) in the cytosol. Acylphosphatase (C14:1), encoded by WP_087142977.1.
- 2-Acyl-sn-glycero-3-phosphoethanolamine (n-C14:1) + ATP + Tetradecenoate (n-C14:1) -> AMP + Phosphatidylethanolamine (ditetradec-7-enoyl, n-C14:1) + Diphosphate in the cytosol. 2-acyl-glycerophospho-ethanolamine acyltransferase (n-C14:1), encoded by WP_087144384.1 or WP_087144942.1.
- 2-Acyl-sn-glycero-3-phosphoglycerol (n-C14:1) + ATP + Tetradecenoate (n-C14:1) -> AMP + Phosphatidylglycerol (ditetradec-7-enoyl, n-C14:1) + Diphosphate in the cytosol. 2-acyl-glycerophospho-glycerol acyltransferase (n-C14:1), encoded by WP_087144384.1 or WP_087144942.1.
- H+ + Palmitoyl-ACP (n-C16:0ACP) + Phosphate -> Acyl carrier protein + Hexadecanoyl-phosphate (n-C16:0) in the cytosol. Acyl-(acyl carrier protein):phosphate acyltransferase (C16:0), encoded by WP_087142619.1 or (WP_087142615.1 and WP_087142619.1).
- Glycerol 3-phosphate + Hexadecanoyl-phosphate (n-C16:0) -> 1-hexadecanoyl-sn-glycerol 3-phosphate + H+ + Phosphate in the cytosol. Acyl-phosphate:glycerol-3-phosphate acyltransferase (C16:0), encoded by WP_087142145.1.
- 1-hexadecanoyl-sn-glycerol 3-phosphate + Palmitoyl-ACP (n-C16:0ACP) -> Acyl carrier protein + 1,2-dihexadecanoyl-sn-glycerol 3-phosphate in the cytosol. 1-hexadecanoyl-sn-glycerol 3-phosphate O-acyltransferase (n-C16:0) (EC 2.3.1.51), encoded by WP_087144939.1 or WP_087145130.1.
- CTP + H+ + 1,2-dihexadecanoyl-sn-glycerol 3-phosphate -> CDP-1,2-dihexadecanoylglycerol + Diphosphate in the cytosol. CDP-diacylglycerol synthetase (n-C16:0) (EC 2.7.7.41), encoded by WP_087142231.1 or WP_087144940.1.
- CDP-1,2-dihexadecanoylglycerol + Myo-Inositol -> CMP + H+ + Phosphatidyl 1D myo inositol in the cytosol. CDPPT160, no gene assigned.
- CDP-1,2-dihexadecanoylglycerol + Glycerol 3-phosphate -> CMP + H+ + Phosphatidylglycerophosphate (dihexadecanoyl, n-C16:0) in the cytosol. Phosphatidylglycerol synthase (n-C16:0) (EC 2.7.8.5), encoded by WP_087142592.1.
- H2O + Phosphatidylglycerophosphate (dihexadecanoyl, n-C16:0) -> Phosphatidylglycerol (dihexadecanoyl, n-C16:0) + Phosphate in the cytosol. Phosphatidylglycerol phosphate phosphatase (n-C16:0) (EC 3.1.3.27), encoded by WP_087144044.1.
- CDP-1,2-dihexadecanoylglycerol + L-Serine -> CMP + H+ + Phosphatidylserine (dihexadecanoyl, n-C16:0) in the cytosol. Phosphatidylserine syntase (n-C16:0) (EC 2.7.8.8), encoded by WP_087143219.1.
- H+ + Phosphatidylserine (dihexadecanoyl, n-C16:0) -> CO2 + Phosphatidylethanolamine (dihexadecanoyl, n-C16:0) in the cytosol. Phosphatidylserine decarboxylase (n-C16:0) (EC 4.1.1.65), encoded by WP_087143138.1.
- H2O + 1,2-dihexadecanoyl-sn-glycerol 3-phosphate -> 1,2-Diacyl-sn-glycerol (dihexadecanoyl, n-C16:0) + Phosphate in the cytosol. Phosphatidate phosphatase (n-C16:0) (EC 3.1.3.4), encoded by WP_087145103.1.
- 1,2-Diacyl-sn-glycerol (dihexadecanoyl, n-C16:0) + ATP -> ADP + H+ + 1,2-dihexadecanoyl-sn-glycerol 3-phosphate in the cytosol. Diacylglycerol kinase (n-C16:0) (EC 2.7.1.107), encoded by WP_087144514.1 or WP_087144987.1.
- H2O + Hexadecanoyl-phosphate (n-C16:0) -> 2 H+ + Hexadecanoate (n-C16:0) + Phosphate in the cytosol. Acylphosphatase (C16:0), encoded by WP_087142977.1.
- 2-Acyl-sn-glycero-3-phosphoethanolamine (n-C16:0) + ATP + Hexadecanoate (n-C16:0) -> AMP + Phosphatidylethanolamine (dihexadecanoyl, n-C16:0) + Diphosphate in the cytosol. 2-acyl-glycerophospho-ethanolamine acyltransferase (n-C16:0) (EC 2.3.1.40), encoded by WP_087144384.1 or WP_087144942.1.
- 2-Acyl-sn-glycero-3-phosphoglycerol (n-C16:0) + ATP + Hexadecanoate (n-C16:0) -> AMP + Phosphatidylglycerol (dihexadecanoyl, n-C16:0) + Diphosphate in the cytosol. 2-acyl-glycerophospho-glycerol acyltransferase (n-C16:0), encoded by WP_087144384.1 or WP_087144942.1.
- H+ + Cis-hexadec-9-enoyl-[acyl-carrier protein] (n-C16:1) + Phosphate -> Acyl carrier protein + Hexadecanoyl-phosphate (n-C16:1) in the cytosol. Acyl-(acyl carrier protein):phosphate acyltransferase (C16:1), encoded by WP_087142619.1 or (WP_087142615.1 and WP_087142619.1).
- Glycerol 3-phosphate + Hexadecanoyl-phosphate (n-C16:1) -> 1-hexadec-9-enoyl-sn-glycerol 3-phosphate + H+ + Phosphate in the cytosol. Acyl-phosphate:glycerol-3-phosphate acyltransferase (C16:1), encoded by WP_087142145.1.
- 1-hexadec-9-enoyl-sn-glycerol 3-phosphate + Cis-hexadec-9-enoyl-[acyl-carrier protein] (n-C16:1) -> Acyl carrier protein + 1,2-dihexadec-9-enoyl-sn-glycerol 3-phosphate in the cytosol. 1-hexadec-7-enoyl-sn-glycerol 3-phosphate O-acyltransferase (n-C16:1) (EC 2.3.1.51), encoded by WP_087145130.1.
- CTP + H+ + 1,2-dihexadec-9-enoyl-sn-glycerol 3-phosphate -> CDP-1,2-dihexadec-9-enoylglycerol + Diphosphate in the cytosol. CDP-diacylglycerol synthetase (n-C16:1) (EC 2.7.7.41), encoded by WP_087142231.1 or WP_087144940.1.
- CDP-1,2-dihexadec-9-enoylglycerol + Glycerol 3-phosphate -> CMP + H+ + Phosphatidylglycerophosphate (dihexadec-9-enoyl, n-C16:1) in the cytosol. Phosphatidylglycerol synthase (n-C16:1) (EC 2.7.8.5), encoded by WP_087142592.1.
- H2O + Phosphatidylglycerophosphate (dihexadec-9-enoyl, n-C16:1) -> Phosphatidylglycerol (dihexadec-9-enoyl, n-C16:1) + Phosphate in the cytosol. Phosphatidylglycerol phosphate phosphatase (n-C16:1) (EC 3.1.3.27), encoded by WP_087144044.1.
- CDP-1,2-dihexadec-9-enoylglycerol + L-Serine -> CMP + H+ + Phosphatidylserine (dihexadec-9-enoyl, n-C16:1) in the cytosol. Phosphatidylserine syntase (n-C16:1) (EC 2.7.8.8), encoded by WP_087143219.1.
- H+ + Phosphatidylserine (dihexadec-9-enoyl, n-C16:1) -> CO2 + Phosphatidylethanolamine (dihexadec-9enoyl, n-C16:1) in the cytosol. Phosphatidylserine decarboxylase (n-C16:1) (EC 4.1.1.65), encoded by WP_087143138.1.
- H2O + Hexadecanoyl-phosphate (n-C16:1) -> 2 H+ + Hexadecenoate (n-C16:1) + Phosphate in the cytosol. Acylphosphatase (C16:1), encoded by WP_087142977.1.
- 2-Acyl-sn-glycero-3-phosphoethanolamine (n-C16:1) + ATP + Hexadecenoate (n-C16:1) -> AMP + Phosphatidylethanolamine (dihexadec-9enoyl, n-C16:1) + Diphosphate in the cytosol. 2-acyl-glycerophospho-ethanolamine acyltransferase (n-C16:1), encoded by WP_087144384.1 or WP_087144942.1.
- 2-Acyl-sn-glycero-3-phosphoglycerol (n-C16:1) + ATP + Hexadecenoate (n-C16:1) -> AMP + Phosphatidylglycerol (dihexadec-9-enoyl, n-C16:1) + Diphosphate in the cytosol. 2-acyl-glycerophospho-glycerol acyltransferase (n-C16:1), encoded by WP_087144384.1 or WP_087144942.1.
- H+ + Octadecanoyl-ACP (n-C18:0ACP) + Phosphate -> Acyl carrier protein + Octadecanoyl-phosphate (n-C18:0) in the cytosol. Acyl-(acyl carrier protein):phosphate acyltransferase (C18:0), encoded by WP_087142619.1 or (WP_087142615.1 and WP_087142619.1).
- Glycerol 3-phosphate + Octadecanoyl-phosphate (n-C18:0) -> 1-octadecanoyl-sn-glycerol 3-phosphate + H+ + Phosphate in the cytosol. Acyl-phosphate:glycerol-3-phosphate acyltransferase (C18:0), encoded by WP_087142145.1.
- 1-octadecanoyl-sn-glycerol 3-phosphate + Octadecanoyl-ACP (n-C18:0ACP) -> Acyl carrier protein + 1,2-dioctadecanoyl-sn-glycerol 3-phosphate in the cytosol. 1-octadecanoyl-sn-glycerol 3-phosphate O-acyltransferase (n-C18:0) (EC 2.3.1.51), encoded by WP_087145130.1.
- CTP + H+ + 1,2-dioctadecanoyl-sn-glycerol 3-phosphate -> CDP-1,2-dioctadecanoylglycerol + Diphosphate in the cytosol. CDP-diacylglycerol synthetase (n-C18:0) (EC 2.7.7.41), encoded by WP_087142231.1 or WP_087144940.1.
- CDP-1,2-dioctadecanoylglycerol + Glycerol 3-phosphate -> CMP + H+ + Phosphatidylglycerophosphate (dioctadecanoyl, n-C18:0) in the cytosol. Phosphatidylglycerol synthase (n-C18:0) (EC 2.7.8.5), encoded by WP_087142592.1.
- H2O + Phosphatidylglycerophosphate (dioctadecanoyl, n-C18:0) -> Phosphatidylglycerol (dioctadecanoyl, n-C18:0) + Phosphate in the cytosol. Phosphatidylglycerol phosphate phosphatase (n-C18:0) (EC 3.1.3.27), encoded by WP_087144044.1.
- CDP-1,2-dioctadecanoylglycerol + L-Serine -> CMP + H+ + Phosphatidylserine (dioctadecanoyl, n-C18:0) in the cytosol. Phosphatidylserine syntase (n-C18:0) (EC 2.7.8.8), encoded by WP_087143219.1.
- H+ + Phosphatidylserine (dioctadecanoyl, n-C18:0) -> CO2 + Phosphatidylethanolamine (dioctadecanoyl, n-C18:0) in the cytosol. Phosphatidylserine decarboxylase (n-C18:0) (EC 4.1.1.65), encoded by WP_087143138.1.
- H2O + Octadecanoyl-phosphate (n-C18:0) -> 2 H+ + Octadecanoate (n-C18:0) + Phosphate in the cytosol. Acylphosphatase (C18:0), encoded by WP_087142977.1.
- 2-Acyl-sn-glycero-3-phosphoethanolamine (n-C18:0) + ATP + Octadecanoate (n-C18:0) -> AMP + Phosphatidylethanolamine (dioctadecanoyl, n-C18:0) + Diphosphate in the cytosol. 2-acyl-glycerophospho-ethanolamine acyltransferase (n-C18:0) (EC 2.3.1.40), encoded by WP_087144384.1 or WP_087144942.1.
- 2-Acyl-sn-glycero-3-phosphoglycerol (n-C18:0) + ATP + Octadecanoate (n-C18:0) -> AMP + Phosphatidylglycerol (dioctadecanoyl, n-C18:0) + Diphosphate in the cytosol. 2-acyl-glycerophospho-glycerol acyltransferase (n-C18:0), encoded by WP_087144384.1 or WP_087144942.1.
- H+ + Cis-octadec-11-enoyl-[acyl-carrier protein] (n-C18:1) + Phosphate -> Acyl carrier protein + Octadecanoyl-phosphate (n-C18:1) in the cytosol. Acyl-(acyl carrier protein):phosphate acyltransferase (C18:1), encoded by WP_087142619.1 or (WP_087142615.1 and WP_087142619.1).
- Glycerol 3-phosphate + Octadecanoyl-phosphate (n-C18:1) -> 1-octadec-11-enoyl-sn-glycerol 3-phosphate + H+ + Phosphate in the cytosol. Acyl-phosphate:glycerol-3-phosphate acyltransferase (C18:1), encoded by WP_087142145.1.
- 1-octadec-11-enoyl-sn-glycerol 3-phosphate + Cis-octadec-11-enoyl-[acyl-carrier protein] (n-C18:1) -> Acyl carrier protein + 1,2-dioctadec-11-enoyl-sn-glycerol 3-phosphate in the cytosol. 1-octadec-7-enoyl-sn-glycerol 3-phosphate O-acyltransferase (n-C18:1) (EC 2.3.1.51), encoded by WP_087145130.1.
- CTP + H+ + 1,2-dioctadec-11-enoyl-sn-glycerol 3-phosphate -> CDP-1,2-dioctadec-11-enoylglycerol + Diphosphate in the cytosol. CDP-diacylglycerol synthetase (n-C18:1) (EC 2.7.7.41), encoded by WP_087142231.1 or WP_087144940.1.
- CDP-1,2-dioctadec-11-enoylglycerol + Glycerol 3-phosphate -> CMP + H+ + Phosphatidylglycerophosphate (dioctadec-11-enoyl, n-C18:1) in the cytosol. Phosphatidylglycerol synthase (n-C18:1) (EC 2.7.8.5), encoded by WP_087142592.1.
- H2O + Phosphatidylglycerophosphate (dioctadec-11-enoyl, n-C18:1) -> Phosphatidylglycerol (dioctadec-11-enoyl, n-C18:1) + Phosphate in the cytosol. Phosphatidylglycerol phosphate phosphatase (n-C18:1) (EC 3.1.3.27), encoded by WP_087144044.1.
- CDP-1,2-dioctadec-11-enoylglycerol + L-Serine -> CMP + H+ + Phosphatidylserine (dioctadec-11-enoyl, n-C18:1) in the cytosol. Phosphatidylserine syntase (n-C18:1) (EC 2.7.8.8), encoded by WP_087143219.1.
- H+ + Phosphatidylserine (dioctadec-11-enoyl, n-C18:1) -> CO2 + Phosphatidylethanolamine (dioctadec-11-enoyl, n-C18:1) in the cytosol. Phosphatidylserine decarboxylase (n-C18:1) (EC 4.1.1.65), encoded by WP_087143138.1.
- H2O + Octadecanoyl-phosphate (n-C18:1) -> 2 H+ + Octadecenoate (n-C18:1) + Phosphate in the cytosol. Acylphosphatase (C18:1), encoded by WP_087142977.1.
- 2-Acyl-sn-glycero-3-phosphoethanolamine (n-C18:1) + ATP + Octadecenoate (n-C18:1) -> AMP + Phosphatidylethanolamine (dioctadec-11-enoyl, n-C18:1) + Diphosphate in the cytosol. 2-acyl-glycerophospho-ethanolamine acyltransferase (n-C18:1), encoded by WP_087144384.1 or WP_087144942.1.
- 2-Acyl-sn-glycero-3-phosphoglycerol (n-C18:1) + ATP + Octadecenoate (n-C18:1) -> AMP + Phosphatidylglycerol (dioctadec-11-enoyl, n-C18:1) + Diphosphate in the cytosol. 2-acyl-glycerophospho-glycerol acyltransferase (n-C18:1), encoded by WP_087144384.1 or WP_087144942.1.
- 1,2-Diacyl-sn-glycerol (didodecanoyl, n-C12:0) + ATP -> ADP + H+ + 1,2-didodecanoyl-sn-glycerol 3-phosphate in the cytosol. Diacylglycerol kinase (n-C12:0), encoded by WP_087144514.1 or WP_087144987.1.
- 1,2-Diacyl-sn-glycerol (ditetradecanoyl, n-C14:0) + ATP -> ADP + H+ + 1,2-ditetradecanoyl-sn-glycerol 3-phosphate in the cytosol. Diacylglycerol kinase (n-C14:0), encoded by WP_087144514.1 or WP_087144987.1.
- 1,2-Diacyl-sn-glycerol (ditetradec-7-enoyl, n-C14:1) + ATP -> ADP + H+ + 1,2-ditetradec-7-enoyl-sn-glycerol 3-phosphate in the cytosol. Diacylglycerol kinase (n-C14:1), encoded by WP_087144514.1 or WP_087144987.1.
- 1,2-Diacyl-sn-glycerol (dihexadec-9-enoyl, n-C16:1) + ATP -> ADP + H+ + 1,2-dihexadec-9-enoyl-sn-glycerol 3-phosphate in the cytosol. Diacylglycerol kinase (n-C16:1), encoded by WP_087144514.1 or WP_087144987.1.
- 1,2-Diacyl-sn-glycerol (dioctadecanoyl, n-C18:0) + ATP -> ADP + H+ + 1,2-dioctadecanoyl-sn-glycerol 3-phosphate in the cytosol. Diacylglycerol kinase (n-C18:0), encoded by WP_087144514.1 or WP_087144987.1.
- 1,2-Diacyl-sn-glycerol (dioctadec-11-enoyl, n-C18:1) + ATP -> ADP + H+ + 1,2-dioctadec-11-enoyl-sn-glycerol 3-phosphate in the cytosol. Diacylglycerol kinase (n-C18:1), encoded by WP_087144514.1 or WP_087144987.1.
- Dihydroxyacetone phosphate + H+ + NADPH -> Glycerol 3-phosphate + NADP+ in the cytosol. Glycerol-3-phosphate dehydrogenase (NADP) (EC 1.1.1.94), encoded by WP_087145382.1.
- 2-hexadecanoyl-sn-glycerol 3-phosphate + H2O -> Glycerol 3-phosphate + 2 H+ + Hexadecanoate (n-C16:0) in the cytosol. Lysophospholipase L2 (2-acylglycerophosphotidate, n-C16:0) (EC 3.1.1.5), no gene assigned.
- 2-hexadec-9-enoyl-sn-glycerol 3-phosphate + H2O -> Glycerol 3-phosphate + 2 H+ + Hexadecenoate (n-C16:1) in the cytosol. Lysophospholipase L2 (2-acylglycerophosphotidate, n-C16:1), no gene assigned.
- 2-octadec-11-enoyl-sn-glycerol 3-phosphate + H2O -> Glycerol 3-phosphate + 2 H+ + Octadecenoate (n-C18:1) in the cytosol. Lysophospholipase L2 (2-acylglycerophosphotidate, n-C18:1), no gene assigned.
- 2-Acyl-sn-glycero-3-phosphoethanolamine (n-C12:0) + H2O -> Dodecanoate (n-C12:0) + Sn-Glycero-3-phosphoethanolamine + H+ in the cytosol. Lysophospholipase L2 (2-acylglycerophosphoethanolamine, n-C12:0), no gene assigned.
- Sn-Glycero-3-phosphoethanolamine + H2O -> Ethanolamine + Glycerol 3-phosphate + H+ in the cytosol. Glycerophosphodiester phosphodiesterase (Glycerophosphoethanolamine) (EC 3.1.4.46), encoded by WP_087142148.1.
- 2-Acyl-sn-glycero-3-phosphoethanolamine (n-C16:0) + H2O -> Sn-Glycero-3-phosphoethanolamine + H+ + Hexadecanoate (n-C16:0) in the cytosol. Lysophospholipase L2 (2-acylglycerophosphoethanolamine, n-C16:0) (EC 3.1.1.5), encoded by WP_087143757.1.
- 2-Acyl-sn-glycero-3-phosphoethanolamine (n-C16:1) + H2O -> Sn-Glycero-3-phosphoethanolamine + H+ + Hexadecenoate (n-C16:1) in the cytosol. Lysophospholipase L2 (2-acylglycerophosphoethanolamine, n-C16:1), no gene assigned.
- 2-Acyl-sn-glycero-3-phosphoethanolamine (n-C18:0) + H2O -> Sn-Glycero-3-phosphoethanolamine + H+ + Octadecanoate (n-C18:0) in the cytosol. Lysophospholipase L2 (2-acylglycerophosphoethanolamine, n-C18:0) (EC 3.1.1.5), encoded by WP_087143757.1.
- 2-Acyl-sn-glycero-3-phosphoethanolamine (n-C18:1) + H2O -> Sn-Glycero-3-phosphoethanolamine + H+ + Octadecenoate (n-C18:1) in the cytosol. Lysophospholipase L2 (2-acylglycerophosphoethanolamine, n-C18:1), no gene assigned.
- 2-Acyl-sn-glycero-3-phosphoglycerol (n-C14:0) + H2O -> Glycerophosphoglycerol + H+ + Tetradecanoate (n-C14:0) in the cytosol. Lysophospholipase L2 (2-acylglycerophosphoglycerol, n-C14:0), no gene assigned.
- Glycerophosphoglycerol + H2O -> Glycerol + Glycerol 3-phosphate + H+ in the cytosol. Glycerophosphodiester phosphodiesterase (Glycerophosphoglycerol) (EC 3.1.4.46), no gene assigned.
- 2-Acyl-sn-glycero-3-phosphoglycerol (n-C14:1) + H2O -> Glycerophosphoglycerol + H+ + Tetradecenoate (n-C14:1) in the cytosol. Lysophospholipase L2 (2-acylglycerophosphoglycerol, n-C14:1), no gene assigned.
- 2-Acyl-sn-glycero-3-phosphoglycerol (n-C16:0) + H2O -> Glycerophosphoglycerol + H+ + Hexadecanoate (n-C16:0) in the cytosol. Lysophospholipase L2 (2-acylglycerophosphoglycerol, n-C16:0), no gene assigned.
- 2-Acyl-sn-glycero-3-phosphoglycerol (n-C16:1) + H2O -> Glycerophosphoglycerol + H+ + Hexadecenoate (n-C16:1) in the cytosol. Lysophospholipase L2 (2-acylglycerophosphoglycerol, n-C16:1), no gene assigned.
- 2-Acyl-sn-glycero-3-phosphoglycerol (n-C18:0) + H2O -> Glycerophosphoglycerol + H+ + Octadecanoate (n-C18:0) in the cytosol. Lysophospholipase L2 (2-acylglycerophosphoglycerol, n-C18:0), no gene assigned.
- 2-Acyl-sn-glycero-3-phosphoglycerol (n-C18:1) + H2O -> Glycerophosphoglycerol + H+ + Octadecenoate (n-C18:1) in the cytosol. Lysophospholipase L2 (2-acylglycerophosphoglycerol, n-C18:1), no gene assigned.
- H2O + 1,2-didodecanoyl-sn-glycerol 3-phosphate -> 1,2-Diacyl-sn-glycerol (didodecanoyl, n-C12:0) + Phosphate in the periplasm. Phosphatidate phosphatase (periplasmic, n-C12:0), no gene assigned.
- H2O + 1,2-ditetradecanoyl-sn-glycerol 3-phosphate -> 1,2-Diacyl-sn-glycerol (ditetradecanoyl, n-C14:0) + Phosphate in the periplasm. Phosphatidate phosphatase (periplasmic, n-C14:0), no gene assigned.
- H2O + 1,2-ditetradec-7-enoyl-sn-glycerol 3-phosphate -> 1,2-Diacyl-sn-glycerol (ditetradec-7-enoyl, n-C14:1) + Phosphate in the periplasm. Phosphatidate phosphatase (periplasmic, n-C14:1), no gene assigned.
- H2O + 1,2-dihexadec-9-enoyl-sn-glycerol 3-phosphate -> 1,2-Diacyl-sn-glycerol (dihexadec-9-enoyl, n-C16:1) + Phosphate in the periplasm. Phosphatidate phosphatase (periplasmic, n-C16:1), no gene assigned.
- H2O + 1,2-dioctadecanoyl-sn-glycerol 3-phosphate -> 1,2-Diacyl-sn-glycerol (dioctadecanoyl, n-C18:0) + Phosphate in the periplasm. Phosphatidate phosphatase (periplasmic, n-C18:0), no gene assigned.
- H2O + 1,2-dioctadec-11-enoyl-sn-glycerol 3-phosphate -> 1,2-Diacyl-sn-glycerol (dioctadec-11-enoyl, n-C18:1) + Phosphate in the periplasm. Phosphatidate phosphatase (periplasmic, n-C18:1), no gene assigned.
- H2O + Phosphatidylglycerophosphate (didodecanoyl, n-C12:0) -> Phosphatidylglycerol (didodecanoyl, n-C12:0) + Phosphate in the periplasm. Phosphatidylglycerol phosphate phosphatase (periplasm, n-C14:0) (EC 3.1.3.27), encoded by WP_087144044.1.
- H2O + Phosphatidylglycerol (didodecanoyl, n-C12:0) -> 2-Acyl-sn-glycero-3-phosphoglycerol (n-C12:0) + Dodecanoate (n-C12:0) + H+ in the periplasm. Phospholipase A1 (phosphatidylglycerol, n-C12:0) (periplasm), no gene assigned.
- H2O + Phosphatidylglycerol (didodecanoyl, n-C12:0) -> 1-Acyl-sn-glycero-3-phosphoglycerol (n-C12:0) + Dodecanoate (n-C12:0) + H+ in the periplasm. Phospholipase A2 (phosphatidylglycerol, n-C12:0) (periplasm), no gene assigned.
- 1-Acyl-sn-glycero-3-phosphoglycerol (n-C12:0) + H2O -> Dodecanoate (n-C12:0) + Glycerophosphoglycerol + H+ in the periplasm. Lysophospholipase L1 (2-acylglycerophosphoglycerol, n-C12:0) (periplasm), encoded by WP_087142403.1.
- Glycerophosphoglycerol + H2O -> Glycerol + Glycerol 3-phosphate + H+ in the periplasm. Glycerophosphodiester phosphodiesterase (Glycerophosphoglycerol) (EC 3.1.4.46), no gene assigned.
- H2O + Phosphatidylglycerophosphate (ditetradecanoyl, n-C14:0) -> Phosphatidylglycerol (ditetradecanoyl, n-C14:0) + Phosphate in the periplasm. Phosphatidylglycerol phosphate phosphatase (periplasm, n-C14:0), no gene assigned.
- H2O + Phosphatidylglycerol (ditetradecanoyl, n-C14:0) -> 2-Acyl-sn-glycero-3-phosphoglycerol (n-C14:0) + H+ + Tetradecanoate (n-C14:0) in the periplasm. Phospholipase A1 (phosphatidylglycerol, n-C14:0) (periplasm), no gene assigned.
- H2O + Phosphatidylglycerophosphate (ditetradec-7-enoyl, n-C14:1) -> Phosphatidylglycerol (ditetradec-7-enoyl, n-C14:1) + Phosphate in the periplasm. Phosphatidylglycerol phosphate phosphatase (periplasm, n-C14:1), no gene assigned.
- H2O + Phosphatidylglycerol (ditetradec-7-enoyl, n-C14:1) -> 2-Acyl-sn-glycero-3-phosphoglycerol (n-C14:1) + H+ + Tetradecenoate (n-C14:1) in the periplasm. Phospholipase A1 (phosphatidylglycerol, n-C14:1) (periplasm), no gene assigned.
- H2O + Phosphatidylglycerophosphate (dihexadecanoyl, n-C16:0) -> Phosphatidylglycerol (dihexadecanoyl, n-C16:0) + Phosphate in the periplasm. Phosphatidylglycerol phosphate phosphatase (periplasm, n-C16:0) (EC 3.1.3.27), encoded by WP_087144044.1.
- H2O + Phosphatidylglycerol (dihexadecanoyl, n-C16:0) -> 2-Acyl-sn-glycero-3-phosphoglycerol (n-C16:0) + H+ + Hexadecanoate (n-C16:0) in the periplasm. Phospholipase A1 (phosphatidylglycerol, n-C16:0) (periplasm), no gene assigned.
- H2O + Phosphatidylglycerophosphate (dihexadec-9-enoyl, n-C16:1) -> Phosphatidylglycerol (dihexadec-9-enoyl, n-C16:1) + Phosphate in the periplasm. Phosphatidylglycerol phosphate phosphatase (periplasm, n-C16:1) (EC 3.1.3.27), encoded by WP_087144044.1.
- H2O + Phosphatidylglycerol (dihexadec-9-enoyl, n-C16:1) -> 2-Acyl-sn-glycero-3-phosphoglycerol (n-C16:1) + H+ + Hexadecenoate (n-C16:1) in the periplasm. Phospholipase A1 (phosphatidylglycerol, n-C16:1) (periplasm), no gene assigned.
- H2O + Phosphatidylglycerophosphate (dioctadecanoyl, n-C18:0) -> Phosphatidylglycerol (dioctadecanoyl, n-C18:0) + Phosphate in the periplasm. Phosphatidylglycerol phosphate phosphatase (periplasm, n-C18:0) (EC 3.1.3.27), encoded by WP_087144044.1.
- H2O + Phosphatidylglycerol (dioctadecanoyl, n-C18:0) -> 2-Acyl-sn-glycero-3-phosphoglycerol (n-C18:0) + H+ + Octadecanoate (n-C18:0) in the periplasm. Phospholipase A1 (phosphatidylglycerol, n-C18:0) (periplasm), no gene assigned.
- H2O + Phosphatidylglycerophosphate (dioctadec-11-enoyl, n-C18:1) -> Phosphatidylglycerol (dioctadec-11-enoyl, n-C18:1) + Phosphate in the periplasm. Phosphatidylglycerol phosphate phosphatase (periplasm, n-C18:1) (EC 3.1.3.27), encoded by WP_087144044.1.
- H2O + Phosphatidylglycerol (dioctadec-11-enoyl, n-C18:1) -> 2-Acyl-sn-glycero-3-phosphoglycerol (n-C18:1) + H+ + Octadecenoate (n-C18:1) in the periplasm. Phospholipase A1 (phosphatidylglycerol, n-C18:1) (periplasm), no gene assigned.
- H2O + 1,2-dihexadecanoyl-sn-glycerol 3-phosphate -> 2-hexadecanoyl-sn-glycerol 3-phosphate + Hexadecanoate (n-C16:0) in the periplasm. Phospholipase A1 (phosphatidate, n-C16:0) (periplasm) (EC 3.1.1.32), no gene assigned.
- H2O + 1,2-dihexadec-9-enoyl-sn-glycerol 3-phosphate -> 2-hexadec-9-enoyl-sn-glycerol 3-phosphate + Hexadecenoate (n-C16:1) in the periplasm. Phospholipase A1 (phosphatidate, n-C16:1) (periplasm), no gene assigned.
- H2O + 1,2-dioctadec-11-enoyl-sn-glycerol 3-phosphate -> 2-octadec-11-enoyl-sn-glycerol 3-phosphate + Octadecenoate (n-C18:1) in the periplasm. Phospholipase A1 (phosphatidate, n-C18:1) (periplasm), no gene assigned.
- H2O + Phosphatidylethanolamine (didodecanoyl, n-C12:0) -> 2-Acyl-sn-glycero-3-phosphoethanolamine (n-C12:0) + Dodecanoate (n-C12:0) + H+ in the periplasm. Phospholipase A1 (phosphatidylethanolamine, n-C12:0) (periplasm), no gene assigned.
- H2O + Phosphatidylethanolamine (ditetradecanoyl, n-C14:0) -> 2-Acyl-sn-glycero-3-phosphoethanolamine (n-C14:0) + H+ + Tetradecanoate (n-C14:0) in the periplasm. Phospholipase A1 (phosphatidylethanolamine, n-C14:0) (periplasm), no gene assigned.
- H2O + Phosphatidylethanolamine (ditetradec-7-enoyl, n-C14:1) -> 2-Acyl-sn-glycero-3-phosphoethanolamine (n-C14:1) + H+ + Tetradecenoate (n-C14:1) in the periplasm. Phospholipase A1 (phosphatidylethanolamine, n-C14:1) (periplasm), no gene assigned.
- H2O + Phosphatidylethanolamine (dihexadecanoyl, n-C16:0) -> 2-Acyl-sn-glycero-3-phosphoethanolamine (n-C16:0) + H+ + Hexadecanoate (n-C16:0) in the periplasm. Phospholipase A1 (phosphatidylethanolamine, n-C16:0) (periplasm) (EC 3.1.1.32), no gene assigned.
- H2O + Phosphatidylethanolamine (dihexadec-9enoyl, n-C16:1) -> 2-Acyl-sn-glycero-3-phosphoethanolamine (n-C16:1) + H+ + Hexadecenoate (n-C16:1) in the periplasm. Phospholipase A1 (phosphatidylethanolamine, n-C16:1) (periplasm), no gene assigned.
- H2O + Phosphatidylethanolamine (dioctadecanoyl, n-C18:0) -> 2-Acyl-sn-glycero-3-phosphoethanolamine (n-C18:0) + H+ + Octadecanoate (n-C18:0) in the periplasm. Phospholipase A1 (phosphatidylethanolamine, n-C18:0) (periplasm) (EC 3.1.1.32), no gene assigned.
- H2O + Phosphatidylethanolamine (dioctadec-11-enoyl, n-C18:1) -> 2-Acyl-sn-glycero-3-phosphoethanolamine (n-C18:1) + H+ + Octadecenoate (n-C18:1) in the periplasm. Phospholipase A1 (phosphatidylethanolamine, n-C18:1) (periplasm), no gene assigned.